# Styrene degradation - Thermotoga sp. RQ2
KEGG pathway trq00643
Organism: Thermotoga sp. RQ2 (Prokaryotes > Bacteria > Thermotogota > Thermotoga)
Derived from the reference map by orthology, which does not show that the pathway is active here.
Class: Metabolism > Xenobiotics biodegradation and metabolism

Reactions
Acrylamide => Acrylic acid. Acrylic acid + Ammonia <=> Acrylamide + H2O (R05551, EC 3.5.1.4). Catalysed by amidase: TRQ2_0828.
2-Phenylacetamide => Phenylacetic acid. 2-Phenylacetamide + H2O <=> Phenylacetic acid + Ammonia (R02540, EC 3.5.1.4). Catalysed by amidase: TRQ2_0828.
